Glycolysis in Ophiocordyceps sinensis

Class: Carbohydrate degradation. Proteins placed by automatic annotation (unreviewed entries).

Sub-pathway: D-glyceraldehyde 3-phosphate and glycerone phosphate from D-glucose
Step 1 of 4: hexokinase (EC 2.7.1.1). Genes: G6O67_001719 (A0A8H4PY83)
  a D-hexose + ATP = a D-hexose 6-phosphate + ADP + H(+) [RHEA:22740]
  D-fructose + ATP = D-fructose 6-phosphate + ADP + H(+) [RHEA:16125]
Step 2 of 4: glucose-6-phosphate isomerase (EC 5.3.1.9). Genes: pgi (G6O67_006135, A0A8H4PP35)
  alpha-D-glucose 6-phosphate = beta-D-fructose 6-phosphate [RHEA:11816]
Step 3 of 4: 6-phosphofructokinase (EC 2.7.1.11). Genes: G6O67_001829 (A0A8H4PT03)
  beta-D-fructose 6-phosphate + ATP = beta-D-fructose 1,6-bisphosphate + ADP + H(+) [RHEA:16109]
Step 4 of 4: fructose-bisphosphate aldolase (EC 4.1.2.13). Genes: G6O67_006361 (A0A8H4PM24), G6O67_005286 (A0A8H4V616)
  beta-D-fructose 1,6-bisphosphate = D-glyceraldehyde 3-phosphate + dihydroxyacetone phosphate [RHEA:14729]

Sub-pathway: D-glyceraldehyde 3-phosphate from glycerone phosphate
Step 1 of 1: triose-phosphate isomerase (EC 5.3.1.1). Genes: G6O67_003955 (A0A8H4LXM2), G6O67_004585 (A0A8H4PPR5), G6O67_003194 (A0A8H4PVS6)
  D-glyceraldehyde 3-phosphate = dihydroxyacetone phosphate [RHEA:18585]

Sub-pathway: pyruvate from D-glyceraldehyde 3-phosphate
Step 1 of 5: glyceraldehyde-3-phosphate dehydrogenase (phosphorylating) (EC 1.2.1.12); glyceraldehyde-3-phosphate dehydrogenase (NAD(P)(+)) (phosphorylating) (EC 1.2.1.59). Genes: G6O67_002660 (A0A8H4PUR6)
  D-glyceraldehyde 3-phosphate + phosphate + NAD(+) = (2R)-3-phospho-glyceroyl phosphate + NADH + H(+) [RHEA:10300]
Step 3 of 5: phosphoglycerate mutase (2,3-diphosphoglycerate-dependent) (EC 5.4.2.11); phosphoglycerate mutase (2,3-diphosphoglycerate-independent) (EC 5.4.2.12). Genes: G6O67_004859 (A0A8H4V5H1)
  (2R)-2-phosphoglycerate = (2R)-3-phosphoglycerate [RHEA:15901]
Step 4 of 5: phosphopyruvate hydratase (EC 4.2.1.11). Genes: G6O67_003918 (A0A8H4V6S6)
  (2R)-2-phosphoglycerate = phosphoenolpyruvate + H2O [RHEA:10164]
Step 5 of 5: pyruvate kinase (EC 2.7.1.40). Genes: G6O67_002366 (A0A8H4V7H2)
  pyruvate + ATP = phosphoenolpyruvate + ADP + H(+) [RHEA:18157]

Not placed at a step:
Other members. Genes: G6O67_001926 (A0A8H4PT70), G6O67_000836 (A0A8H4Q0B2)
